# Acarbose and validamycin biosynthesis - Thalassospira lucentensis
KEGG pathway tlu00525
Organism: Thalassospira lucentensis (Prokaryotes > Bacteria > Alphaproteobacteria > Thalassospira)
Genes are placed on KEGG's reference pathway by orthology. The organism may not use every step.
Class: Metabolism > Biosynthesis of other secondary metabolites

[Reactions]
  D-Glucose 1-phosphate => dTDP-glucose. dTTP + D-Glucose 1-phosphate <=> Diphosphate + dTDP-glucose (R02328, EC 2.7.7.24). Catalysed by glucose-1-phosphate thymidylyltransferase: rfbA (R1T41_21415).
  dTDP-glucose => dTDP-4-oxo-6-deoxy-D-glucose. dTDP-glucose <=> dTDP-4-oxo-6-deoxy-D-glucose + H2O (R06513, EC 4.2.1.46). Catalysed by dTDP-glucose 4,6-dehydratase: rfbB (R1T41_16855), rfbB (R1T41_21425).
